Organism: Blastobotrys ciferrii. Proteins placed by automatic annotation (unreviewed entries).

Sub-pathway: xanthine from guanine
Step 1 of 1: guanine deaminase (EC 3.5.4.3). Genes: TRICI_003135 (A0A642V4S8)
  guanine + H2O + H(+) = xanthine + NH4(+) [RHEA:14665]

Pathway: guanine degradation (purine metabolism) in Blastobotrys ciferrii.
